ecMitoYeast_batch_w_carriers (mitoYeast-GEM): Reactions with no subsystem (part 13 of 34)
Organism: Saccharomyces cerevisiae S288C
4794 reactions and 1182 genes.

- 11.04 ATP [mitochondrion] + 11.04 H2O [mitochondrion] + 5.4 PMF [mitochondrial intermembrane space] + holo_prot_P32453 [cytoplasm] + 0.0047081 holo_prot_P10507 [mitochondrion] + 0.0047081 holo_prot_P11914 [mitochondrion] + 0.0047081 holo_prot_P35999 [mitochondrion] + 0.0119136 holo_prot_P0CS90 [mitochondrion] + 0.0238272 holo_prot_P38523 [mitochondrion] + 0.0119136 holo_prot_P42949 [mitochondrion] + 0.0119136 holo_prot_Q01852 [mitochondrion] + 0.0119136 holo_prot_Q07914 [mitochondrion] + 0.0119136 holo_prot_P32897 [mitochondrial membrane] + 0.0119136 holo_prot_P39515 [mitochondrial membrane] + 0.0119136 holo_prot_P53220 [mitochondrial membrane] + 0.0119136 holo_prot_Q02776 [mitochondrial membrane] + 0.00497222 holo_prot_P07213 [mitochondrial outer membrane] + 0.00994444 holo_prot_P23644 [mitochondrial outer membrane] + 0.00994444 holo_prot_P33448 [mitochondrial outer membrane] + 0.00497222 holo_prot_P35180 [mitochondrial outer membrane] + 0.00994444 holo_prot_P49334 [mitochondrial outer membrane] + 0.00994444 holo_prot_P53507 [mitochondrial outer membrane] + 0.00994444 holo_prot_P80967 [mitochondrial outer membrane] -> 11.04 ADP [mitochondrion] + 11.04 H+ [mitochondrion] + 11.04 phosphate [mitochondrion] + 5.4 PMF [mitochondrion] + prot_presequence [mitochondrion] + holo_prot_P32453 [mitochondrion]. holo_prot_P32453 translocation, encoded by TOM5 [YPR133W-A] and TOM6 [YOR045W] and TOM7 [YNL070W] and TOM20 [YGR082W] and TOM22 [YNL131W] and TOM40 [YMR203W] and TOM70 [YNL121C] and TIM17 [YJL143W] and TIM21 [YGR033C] and TIM23 [YNR017W] and TIM50 [YPL063W] and TIM44 [YIL022W] and PAM16 [YJL104W] and PAM18 [YLR008C] and SSC1 [YJR045C] and MGE1 [YOR232W] and MAS1 [YLR163C] and MAS2 [YHR024C] and OCT1 [YKL134C] and ATP11 [YNL315C].
- 3.56 ATP [mitochondrion] + 3.56 H2O [mitochondrion] + 4.5 PMF [mitochondrial intermembrane space] + holo_prot_P32463 [cytoplasm] + 0.0047081 holo_prot_P40051 [mitochondrion] + 0.0047081 holo_prot_P10507 [mitochondrion] + 0.0047081 holo_prot_P11914 [mitochondrion] + 0.0119136 holo_prot_P0CS90 [mitochondrion] + 0.0238272 holo_prot_P38523 [mitochondrion] + 0.0119136 holo_prot_P42949 [mitochondrion] + 0.0119136 holo_prot_Q01852 [mitochondrion] + 0.0119136 holo_prot_Q07914 [mitochondrion] + 0.0119136 holo_prot_P32897 [mitochondrial membrane] + 0.0119136 holo_prot_P39515 [mitochondrial membrane] + 0.0119136 holo_prot_P53220 [mitochondrial membrane] + 0.0119136 holo_prot_Q02776 [mitochondrial membrane] + 0.00497222 holo_prot_P07213 [mitochondrial outer membrane] + 0.00994444 holo_prot_P23644 [mitochondrial outer membrane] + 0.00994444 holo_prot_P33448 [mitochondrial outer membrane] + 0.00497222 holo_prot_P35180 [mitochondrial outer membrane] + 0.00994444 holo_prot_P49334 [mitochondrial outer membrane] + 0.00994444 holo_prot_P53507 [mitochondrial outer membrane] + 0.00994444 holo_prot_P80967 [mitochondrial outer membrane] -> 3.56 ADP [mitochondrion] + 3.56 H+ [mitochondrion] + 3.56 phosphate [mitochondrion] + 4.5 PMF [mitochondrion] + prot_presequence [mitochondrion] + holo_prot_P32463 [mitochondrion]. holo_prot_P32463 translocation, encoded by TOM5 [YPR133W-A] and TOM6 [YOR045W] and TOM7 [YNL070W] and TOM20 [YGR082W] and TOM22 [YNL131W] and TOM40 [YMR203W] and TOM70 [YNL121C] and TIM17 [YJL143W] and TIM21 [YGR033C] and TIM23 [YNR017W] and TIM50 [YPL063W] and TIM44 [YIL022W] and PAM16 [YJL104W] and PAM18 [YLR008C] and SSC1 [YJR045C] and MGE1 [YOR232W] and MAS1 [YLR163C] and MAS2 [YHR024C] and ICP55 [YER078C] and ACP1 [YKL192C].
- 13.32 ATP [mitochondrion] + 13.32 H2O [mitochondrion] + 8.1 PMF [mitochondrial intermembrane space] + holo_prot_P32473 [cytoplasm] + 0.0047081 holo_prot_P10507 [mitochondrion] + 0.0047081 holo_prot_P11914 [mitochondrion] + 0.0119136 holo_prot_P0CS90 [mitochondrion] + 0.0238272 holo_prot_P38523 [mitochondrion] + 0.0119136 holo_prot_P42949 [mitochondrion] + 0.0119136 holo_prot_Q01852 [mitochondrion] + 0.0119136 holo_prot_Q07914 [mitochondrion] + 0.0119136 holo_prot_P32897 [mitochondrial membrane] + 0.0119136 holo_prot_P39515 [mitochondrial membrane] + 0.0119136 holo_prot_P53220 [mitochondrial membrane] + 0.0119136 holo_prot_Q02776 [mitochondrial membrane] + 0.00497222 holo_prot_P07213 [mitochondrial outer membrane] + 0.00994444 holo_prot_P23644 [mitochondrial outer membrane] + 0.00994444 holo_prot_P33448 [mitochondrial outer membrane] + 0.00497222 holo_prot_P35180 [mitochondrial outer membrane] + 0.00994444 holo_prot_P49334 [mitochondrial outer membrane] + 0.00994444 holo_prot_P53507 [mitochondrial outer membrane] + 0.00994444 holo_prot_P80967 [mitochondrial outer membrane] -> 13.32 ADP [mitochondrion] + 13.32 H+ [mitochondrion] + 13.32 phosphate [mitochondrion] + 8.1 PMF [mitochondrion] + prot_presequence [mitochondrion] + holo_prot_P32473 [mitochondrion]. holo_prot_P32473 translocation, encoded by TOM5 [YPR133W-A] and TOM6 [YOR045W] and TOM7 [YNL070W] and TOM20 [YGR082W] and TOM22 [YNL131W] and TOM40 [YMR203W] and TOM70 [YNL121C] and TIM17 [YJL143W] and TIM21 [YGR033C] and TIM23 [YNR017W] and TIM50 [YPL063W] and TIM44 [YIL022W] and PAM16 [YJL104W] and PAM18 [YLR008C] and SSC1 [YJR045C] and MGE1 [YOR232W] and MAS1 [YLR163C] and MAS2 [YHR024C] and PDB1 [YBR221C].
- 15.32 ATP [mitochondrion] + 15.32 H2O [mitochondrion] + 16.2 PMF [mitochondrial intermembrane space] + holo_prot_P32785 [cytoplasm] + 0.0047081 holo_prot_P10507 [mitochondrion] + 0.0047081 holo_prot_P11914 [mitochondrion] + 0.0119136 holo_prot_P0CS90 [mitochondrion] + 0.0238272 holo_prot_P38523 [mitochondrion] + 0.0119136 holo_prot_P42949 [mitochondrion] + 0.0119136 holo_prot_Q01852 [mitochondrion] + 0.0119136 holo_prot_Q07914 [mitochondrion] + 0.0119136 holo_prot_P32897 [mitochondrial membrane] + 0.0119136 holo_prot_P39515 [mitochondrial membrane] + 0.0119136 holo_prot_P53220 [mitochondrial membrane] + 0.0119136 holo_prot_Q02776 [mitochondrial membrane] + 0.00497222 holo_prot_P07213 [mitochondrial outer membrane] + 0.00994444 holo_prot_P23644 [mitochondrial outer membrane] + 0.00994444 holo_prot_P33448 [mitochondrial outer membrane] + 0.00497222 holo_prot_P35180 [mitochondrial outer membrane] + 0.00994444 holo_prot_P49334 [mitochondrial outer membrane] + 0.00994444 holo_prot_P53507 [mitochondrial outer membrane] + 0.00994444 holo_prot_P80967 [mitochondrial outer membrane] -> 15.32 ADP [mitochondrion] + 15.32 H+ [mitochondrion] + 15.32 phosphate [mitochondrion] + 16.2 PMF [mitochondrion] + prot_presequence [mitochondrion] + holo_prot_P32785 [mitochondrion]. holo_prot_P32785 translocation, encoded by TOM5 [YPR133W-A] and TOM6 [YOR045W] and TOM7 [YNL070W] and TOM20 [YGR082W] and TOM22 [YNL131W] and TOM40 [YMR203W] and TOM70 [YNL121C] and TIM17 [YJL143W] and TIM21 [YGR033C] and TIM23 [YNR017W] and TIM50 [YPL063W] and TIM44 [YIL022W] and PAM16 [YJL104W] and PAM18 [YLR008C] and SSC1 [YJR045C] and MGE1 [YOR232W] and MAS1 [YLR163C] and MAS2 [YHR024C] and FMT1 [YBL013W].
- 25.92 ATP [mitochondrion] + 25.92 H2O [mitochondrion] + 3.6 PMF [mitochondrial intermembrane space] + holo_prot_P32796 [cytoplasm] + 0.0047081 holo_prot_P10507 [mitochondrion] + 0.0047081 holo_prot_P11914 [mitochondrion] + 0.0119136 holo_prot_P0CS90 [mitochondrion] + 0.0238272 holo_prot_P38523 [mitochondrion] + 0.0119136 holo_prot_P42949 [mitochondrion] + 0.0119136 holo_prot_Q01852 [mitochondrion] + 0.0119136 holo_prot_Q07914 [mitochondrion] + 0.0119136 holo_prot_P32897 [mitochondrial membrane] + 0.0119136 holo_prot_P39515 [mitochondrial membrane] + 0.0119136 holo_prot_P53220 [mitochondrial membrane] + 0.0119136 holo_prot_Q02776 [mitochondrial membrane] + 0.00497222 holo_prot_P07213 [mitochondrial outer membrane] + 0.00994444 holo_prot_P23644 [mitochondrial outer membrane] + 0.00994444 holo_prot_P33448 [mitochondrial outer membrane] + 0.00497222 holo_prot_P35180 [mitochondrial outer membrane] + 0.00994444 holo_prot_P49334 [mitochondrial outer membrane] + 0.00994444 holo_prot_P53507 [mitochondrial outer membrane] + 0.00994444 holo_prot_P80967 [mitochondrial outer membrane] -> 25.92 ADP [mitochondrion] + 25.92 H+ [mitochondrion] + 25.92 phosphate [mitochondrion] + 3.6 PMF [mitochondrion] + prot_presequence [mitochondrion] + holo_prot_P32796 [mitochondrion]. holo_prot_P32796 translocation, encoded by TOM5 [YPR133W-A] and TOM6 [YOR045W] and TOM7 [YNL070W] and TOM20 [YGR082W] and TOM22 [YNL131W] and TOM40 [YMR203W] and TOM70 [YNL121C] and TIM17 [YJL143W] and TIM21 [YGR033C] and TIM23 [YNR017W] and TIM50 [YPL063W] and TIM44 [YIL022W] and PAM16 [YJL104W] and PAM18 [YLR008C] and SSC1 [YJR045C] and MGE1 [YOR232W] and MAS1 [YLR163C] and MAS2 [YHR024C] and CAT2 [YML042W].
- 90.32 ATP [mitochondrion] + 90.32 H2O [mitochondrion] + 22.5 PMF [mitochondrial intermembrane space] + apo_prot_P32874 [cytoplasm] + 0.0047081 holo_prot_P10507 [mitochondrion] + 0.0047081 holo_prot_P11914 [mitochondrion] + 0.0119136 holo_prot_P0CS90 [mitochondrion] + 0.0238272 holo_prot_P38523 [mitochondrion] + 0.0119136 holo_prot_P42949 [mitochondrion] + 0.0119136 holo_prot_Q01852 [mitochondrion] + 0.0119136 holo_prot_Q07914 [mitochondrion] + 0.0119136 holo_prot_P32897 [mitochondrial membrane] + 0.0119136 holo_prot_P39515 [mitochondrial membrane] + 0.0119136 holo_prot_P53220 [mitochondrial membrane] + 0.0119136 holo_prot_Q02776 [mitochondrial membrane] + 0.00497222 holo_prot_P07213 [mitochondrial outer membrane] + 0.00994444 holo_prot_P23644 [mitochondrial outer membrane] + 0.00994444 holo_prot_P33448 [mitochondrial outer membrane] + 0.00497222 holo_prot_P35180 [mitochondrial outer membrane] + 0.00994444 holo_prot_P49334 [mitochondrial outer membrane] + 0.00994444 holo_prot_P53507 [mitochondrial outer membrane] + 0.00994444 holo_prot_P80967 [mitochondrial outer membrane] -> 90.32 ADP [mitochondrion] + 90.32 H+ [mitochondrion] + 90.32 phosphate [mitochondrion] + 22.5 PMF [mitochondrion] + apo_prot_P32874 [mitochondrion] + prot_presequence [mitochondrion]. apo_prot_P32874 translocation, encoded by TOM5 [YPR133W-A] and TOM6 [YOR045W] and TOM7 [YNL070W] and TOM20 [YGR082W] and TOM22 [YNL131W] and TOM40 [YMR203W] and TOM70 [YNL121C] and TIM17 [YJL143W] and TIM21 [YGR033C] and TIM23 [YNR017W] and TIM50 [YPL063W] and TIM44 [YIL022W] and PAM16 [YJL104W] and PAM18 [YLR008C] and SSC1 [YJR045C] and MGE1 [YOR232W] and MAS1 [YLR163C] and MAS2 [YHR024C] and HFA1 [YMR207C].
- 15.56 ATP [mitochondrion] + 15.56 H2O [mitochondrion] + 18.9 PMF [mitochondrial intermembrane space] + apo_prot_P32875 [cytoplasm] + 0.0047081 holo_prot_P10507 [mitochondrion] + 0.0047081 holo_prot_P11914 [mitochondrion] + 0.0047081 holo_prot_P35999 [mitochondrion] + 0.0119136 holo_prot_P0CS90 [mitochondrion] + 0.0238272 holo_prot_P38523 [mitochondrion] + 0.0119136 holo_prot_P42949 [mitochondrion] + 0.0119136 holo_prot_Q01852 [mitochondrion] + 0.0119136 holo_prot_Q07914 [mitochondrion] + 0.0119136 holo_prot_P32897 [mitochondrial membrane] + 0.0119136 holo_prot_P39515 [mitochondrial membrane] + 0.0119136 holo_prot_P53220 [mitochondrial membrane] + 0.0119136 holo_prot_Q02776 [mitochondrial membrane] + 0.00497222 holo_prot_P07213 [mitochondrial outer membrane] + 0.00994444 holo_prot_P23644 [mitochondrial outer membrane] + 0.00994444 holo_prot_P33448 [mitochondrial outer membrane] + 0.00497222 holo_prot_P35180 [mitochondrial outer membrane] + 0.00994444 holo_prot_P49334 [mitochondrial outer membrane] + 0.00994444 holo_prot_P53507 [mitochondrial outer membrane] + 0.00994444 holo_prot_P80967 [mitochondrial outer membrane] -> 15.56 ADP [mitochondrion] + 15.56 H+ [mitochondrion] + 15.56 phosphate [mitochondrion] + 18.9 PMF [mitochondrion] + apo_prot_P32875 [mitochondrion] + prot_presequence [mitochondrion]. apo_prot_P32875 translocation, encoded by TOM5 [YPR133W-A] and TOM6 [YOR045W] and TOM7 [YNL070W] and TOM20 [YGR082W] and TOM22 [YNL131W] and TOM40 [YMR203W] and TOM70 [YNL121C] and TIM17 [YJL143W] and TIM21 [YGR033C] and TIM23 [YNR017W] and TIM50 [YPL063W] and TIM44 [YIL022W] and PAM16 [YJL104W] and PAM18 [YLR008C] and SSC1 [YJR045C] and MGE1 [YOR232W] and MAS1 [YLR163C] and MAS2 [YHR024C] and OCT1 [YKL134C] and LIP5 [YOR196C].
- 40.44 ATP [mitochondrion] + 40.44 H2O [mitochondrion] + 23.4 PMF [mitochondrial intermembrane space] + holo_prot_P33327 [cytoplasm] + 0.0047081 holo_prot_P10507 [mitochondrion] + 0.0047081 holo_prot_P11914 [mitochondrion] + 0.0119136 holo_prot_P0CS90 [mitochondrion] + 0.0238272 holo_prot_P38523 [mitochondrion] + 0.0119136 holo_prot_P42949 [mitochondrion] + 0.0119136 holo_prot_Q01852 [mitochondrion] + 0.0119136 holo_prot_Q07914 [mitochondrion] + 0.0119136 holo_prot_P32897 [mitochondrial membrane] + 0.0119136 holo_prot_P39515 [mitochondrial membrane] + 0.0119136 holo_prot_P53220 [mitochondrial membrane] + 0.0119136 holo_prot_Q02776 [mitochondrial membrane] + 0.00497222 holo_prot_P07213 [mitochondrial outer membrane] + 0.00994444 holo_prot_P23644 [mitochondrial outer membrane] + 0.00994444 holo_prot_P33448 [mitochondrial outer membrane] + 0.00497222 holo_prot_P35180 [mitochondrial outer membrane] + 0.00994444 holo_prot_P49334 [mitochondrial outer membrane] + 0.00994444 holo_prot_P53507 [mitochondrial outer membrane] + 0.00994444 holo_prot_P80967 [mitochondrial outer membrane] -> 40.44 ADP [mitochondrion] + 40.44 H+ [mitochondrion] + 40.44 phosphate [mitochondrion] + 23.4 PMF [mitochondrion] + prot_presequence [mitochondrion] + holo_prot_P33327 [mitochondrion]. holo_prot_P33327 translocation, encoded by TOM5 [YPR133W-A] and TOM6 [YOR045W] and TOM7 [YNL070W] and TOM20 [YGR082W] and TOM22 [YNL131W] and TOM40 [YMR203W] and TOM70 [YNL121C] and TIM17 [YJL143W] and TIM21 [YGR033C] and TIM23 [YNR017W] and TIM50 [YPL063W] and TIM44 [YIL022W] and PAM16 [YJL104W] and PAM18 [YLR008C] and SSC1 [YJR045C] and MGE1 [YOR232W] and MAS1 [YLR163C] and MAS2 [YHR024C] and GDH2 [YDL215C].
- 5.4 PMF [mitochondrial intermembrane space] + apo_prot_P33421 [cytoplasm] + 0.0047081 holo_prot_P10507 [mitochondrion] + 0.0047081 holo_prot_P11914 [mitochondrion] + 0.0119136 holo_prot_P32897 [mitochondrial membrane] + 0.0119136 holo_prot_P39515 [mitochondrial membrane] + 0.0119136 holo_prot_P53220 [mitochondrial membrane] + 0.0119136 holo_prot_Q02776 [mitochondrial membrane] + 0.00497222 holo_prot_P07213 [mitochondrial outer membrane] + 0.00994444 holo_prot_P23644 [mitochondrial outer membrane] + 0.00994444 holo_prot_P33448 [mitochondrial outer membrane] + 0.00497222 holo_prot_P35180 [mitochondrial outer membrane] + 0.00994444 holo_prot_P49334 [mitochondrial outer membrane] + 0.00994444 holo_prot_P53507 [mitochondrial outer membrane] + 0.00994444 holo_prot_P80967 [mitochondrial outer membrane] -> 5.4 PMF [mitochondrion] + apo_prot_P33421 [mitochondrial membrane] + prot_presequence [mitochondrion]. apo_prot_P33421 translocation, encoded by TOM5 [YPR133W-A] and TOM6 [YOR045W] and TOM7 [YNL070W] and TOM20 [YGR082W] and TOM22 [YNL131W] and TOM40 [YMR203W] and TOM70 [YNL121C] and TIM17 [YJL143W] and TIM21 [YGR033C] and TIM23 [YNR017W] and TIM50 [YPL063W] and MAS1 [YLR163C] and MAS2 [YHR024C] and SDH3 [YKL141W].
- 0.5 ferroheme b [mitochondrion] + apo_prot_P33421 [mitochondrial membrane] -> holo_prot_P33421 [mitochondrial membrane]. prot_P33421_modification_mm, no gene assigned.
- 8.24 ATP [mitochondrion] + 8.24 H2O [mitochondrion] + 9 PMF [mitochondrial intermembrane space] + holo_prot_P33751 [cytoplasm] + 0.0047081 holo_prot_P10507 [mitochondrion] + 0.0047081 holo_prot_P11914 [mitochondrion] + 0.0047081 holo_prot_P35999 [mitochondrion] + 0.0119136 holo_prot_P0CS90 [mitochondrion] + 0.0238272 holo_prot_P38523 [mitochondrion] + 0.0119136 holo_prot_P42949 [mitochondrion] + 0.0119136 holo_prot_Q01852 [mitochondrion] + 0.0119136 holo_prot_Q07914 [mitochondrion] + 0.0119136 holo_prot_P32897 [mitochondrial membrane] + 0.0119136 holo_prot_P39515 [mitochondrial membrane] + 0.0119136 holo_prot_P53220 [mitochondrial membrane] + 0.0119136 holo_prot_Q02776 [mitochondrial membrane] + 0.00497222 holo_prot_P07213 [mitochondrial outer membrane] + 0.00994444 holo_prot_P23644 [mitochondrial outer membrane] + 0.00994444 holo_prot_P33448 [mitochondrial outer membrane] + 0.00497222 holo_prot_P35180 [mitochondrial outer membrane] + 0.00994444 holo_prot_P49334 [mitochondrial outer membrane] + 0.00994444 holo_prot_P53507 [mitochondrial outer membrane] + 0.00994444 holo_prot_P80967 [mitochondrial outer membrane] -> 8.24 ADP [mitochondrion] + 8.24 H+ [mitochondrion] + 8.24 phosphate [mitochondrion] + 9 PMF [mitochondrion] + prot_presequence [mitochondrion] + holo_prot_P33751 [mitochondrion]. holo_prot_P33751 translocation, encoded by TOM5 [YPR133W-A] and TOM6 [YOR045W] and TOM7 [YNL070W] and TOM20 [YGR082W] and TOM22 [YNL131W] and TOM40 [YMR203W] and TOM70 [YNL121C] and TIM17 [YJL143W] and TIM21 [YGR033C] and TIM23 [YNR017W] and TIM50 [YPL063W] and TIM44 [YIL022W] and PAM16 [YJL104W] and PAM18 [YLR008C] and SSC1 [YJR045C] and MGE1 [YOR232W] and MAS1 [YLR163C] and MAS2 [YHR024C] and OCT1 [YKL134C] and PAD1 [YDR538W].
- 3-hexaprenyl-4-hydroxy-5-methoxybenzoic acid + H+ + 8.4175e-05 holo_prot_P33751 -> 2-hexaprenyl-6-methoxyphenol + CO2 in the mitochondrion. 3-hexaprenyl-4-hydroxy-5-methoxybenzoate decarboxylase (No1), encoded by PAD1 [YDR538W].
- 21.32 ATP [mitochondrion] + 21.32 H2O [mitochondrion] + holo_prot_P33893 [cytoplasm] + 0.0047081 holo_prot_P40051 [mitochondrion] + 0.0047081 holo_prot_P10507 [mitochondrion] + 0.0047081 holo_prot_P11914 [mitochondrion] + 0.0119136 holo_prot_P0CS90 [mitochondrion] + 0.0238272 holo_prot_P38523 [mitochondrion] + 0.0119136 holo_prot_P42949 [mitochondrion] + 0.0119136 holo_prot_Q01852 [mitochondrion] + 0.0119136 holo_prot_Q07914 [mitochondrion] + 0.0119136 holo_prot_P32897 [mitochondrial membrane] + 0.0119136 holo_prot_P39515 [mitochondrial membrane] + 0.0119136 holo_prot_P53220 [mitochondrial membrane] + 0.0119136 holo_prot_Q02776 [mitochondrial membrane] + 0.00497222 holo_prot_P07213 [mitochondrial outer membrane] + 0.00994444 holo_prot_P23644 [mitochondrial outer membrane] + 0.00994444 holo_prot_P33448 [mitochondrial outer membrane] + 0.00497222 holo_prot_P35180 [mitochondrial outer membrane] + 0.00994444 holo_prot_P49334 [mitochondrial outer membrane] + 0.00994444 holo_prot_P53507 [mitochondrial outer membrane] + 0.00994444 holo_prot_P80967 [mitochondrial outer membrane] -> 21.32 ADP [mitochondrion] + 21.32 H+ [mitochondrion] + 21.32 phosphate [mitochondrion] + prot_presequence [mitochondrion] + holo_prot_P33893 [mitochondrion]. holo_prot_P33893 translocation, encoded by TOM5 [YPR133W-A] and TOM6 [YOR045W] and TOM7 [YNL070W] and TOM20 [YGR082W] and TOM22 [YNL131W] and TOM40 [YMR203W] and TOM70 [YNL121C] and TIM17 [YJL143W] and TIM21 [YGR033C] and TIM23 [YNR017W] and TIM50 [YPL063W] and TIM44 [YIL022W] and PAM16 [YJL104W] and PAM18 [YLR008C] and SSC1 [YJR045C] and MGE1 [YOR232W] and MAS1 [YLR163C] and MAS2 [YHR024C] and ICP55 [YER078C] and PET112 [YBL080C].
- ATP + H2O + L-glutamyl-tRNA(Gln) + L-glutamine + 4.3403e-05 holo_prot_P33893 -> ADP + 2 H+ + L-glutamate + phosphate + Gln-tRNA(Gln) in the mitochondrion. Glutamyl-tRNA(Gln) amidotransferase subunit B, mitochondrial (Glu-AdT subunit B) (EC 6.3.5.-) (Cytochrome c oxidase assembly factor PET112) (No1), encoded by PET112 [YBL080C].
- 9.92 ATP [mitochondrion] + 9.92 H2O [mitochondrion] + 4.5 PMF [mitochondrial intermembrane space] + holo_prot_P34227 [cytoplasm] + 0.0047081 holo_prot_P10507 [mitochondrion] + 0.0047081 holo_prot_P11914 [mitochondrion] + 0.0119136 holo_prot_P0CS90 [mitochondrion] + 0.0238272 holo_prot_P38523 [mitochondrion] + 0.0119136 holo_prot_P42949 [mitochondrion] + 0.0119136 holo_prot_Q01852 [mitochondrion] + 0.0119136 holo_prot_Q07914 [mitochondrion] + 0.0119136 holo_prot_P32897 [mitochondrial membrane] + 0.0119136 holo_prot_P39515 [mitochondrial membrane] + 0.0119136 holo_prot_P53220 [mitochondrial membrane] + 0.0119136 holo_prot_Q02776 [mitochondrial membrane] + 0.00497222 holo_prot_P07213 [mitochondrial outer membrane] + 0.00994444 holo_prot_P23644 [mitochondrial outer membrane] + 0.00994444 holo_prot_P33448 [mitochondrial outer membrane] + 0.00497222 holo_prot_P35180 [mitochondrial outer membrane] + 0.00994444 holo_prot_P49334 [mitochondrial outer membrane] + 0.00994444 holo_prot_P53507 [mitochondrial outer membrane] + 0.00994444 holo_prot_P80967 [mitochondrial outer membrane] -> 9.92 ADP [mitochondrion] + 9.92 H+ [mitochondrion] + 9.92 phosphate [mitochondrion] + 4.5 PMF [mitochondrion] + prot_presequence [mitochondrion] + holo_prot_P34227 [mitochondrion]. holo_prot_P34227 translocation, encoded by TOM5 [YPR133W-A] and TOM6 [YOR045W] and TOM7 [YNL070W] and TOM20 [YGR082W] and TOM22 [YNL131W] and TOM40 [YMR203W] and TOM70 [YNL121C] and TIM17 [YJL143W] and TIM21 [YGR033C] and TIM23 [YNR017W] and TIM50 [YPL063W] and TIM44 [YIL022W] and PAM16 [YJL104W] and PAM18 [YLR008C] and SSC1 [YJR045C] and MGE1 [YOR232W] and MAS1 [YLR163C] and MAS2 [YHR024C] and PRX1 [YBL064C].
- 9.36 ATP [mitochondrion] + 9.36 H2O [mitochondrion] + 7.2 PMF [mitochondrial intermembrane space] + holo_prot_P35731 [cytoplasm] + 0.0047081 holo_prot_P10507 [mitochondrion] + 0.0047081 holo_prot_P11914 [mitochondrion] + 0.0119136 holo_prot_P0CS90 [mitochondrion] + 0.0238272 holo_prot_P38523 [mitochondrion] + 0.0119136 holo_prot_P42949 [mitochondrion] + 0.0119136 holo_prot_Q01852 [mitochondrion] + 0.0119136 holo_prot_Q07914 [mitochondrion] + 0.0119136 holo_prot_P32897 [mitochondrial membrane] + 0.0119136 holo_prot_P39515 [mitochondrial membrane] + 0.0119136 holo_prot_P53220 [mitochondrial membrane] + 0.0119136 holo_prot_Q02776 [mitochondrial membrane] + 0.00497222 holo_prot_P07213 [mitochondrial outer membrane] + 0.00994444 holo_prot_P23644 [mitochondrial outer membrane] + 0.00994444 holo_prot_P33448 [mitochondrial outer membrane] + 0.00497222 holo_prot_P35180 [mitochondrial outer membrane] + 0.00994444 holo_prot_P49334 [mitochondrial outer membrane] + 0.00994444 holo_prot_P53507 [mitochondrial outer membrane] + 0.00994444 holo_prot_P80967 [mitochondrial outer membrane] -> 9.36 ADP [mitochondrion] + 9.36 H+ [mitochondrion] + 9.36 phosphate [mitochondrion] + 7.2 PMF [mitochondrion] + prot_presequence [mitochondrion] + holo_prot_P35731 [mitochondrion]. holo_prot_P35731 translocation, encoded by TOM5 [YPR133W-A] and TOM6 [YOR045W] and TOM7 [YNL070W] and TOM20 [YGR082W] and TOM22 [YNL131W] and TOM40 [YMR203W] and TOM70 [YNL121C] and TIM17 [YJL143W] and TIM21 [YGR033C] and TIM23 [YNR017W] and TIM50 [YPL063W] and TIM44 [YIL022W] and PAM16 [YJL104W] and PAM18 [YLR008C] and SSC1 [YJR045C] and MGE1 [YOR232W] and MAS1 [YLR163C] and MAS2 [YHR024C] and OAR1 [YKL055C].
- 25.2 ATP [mitochondrion] + 25.2 H2O [mitochondrion] + 3.6 PMF [mitochondrial intermembrane space] + holo_prot_P36013 [cytoplasm] + 0.0047081 holo_prot_P40051 [mitochondrion] + 0.0047081 holo_prot_P10507 [mitochondrion] + 0.0047081 holo_prot_P11914 [mitochondrion] + 0.0119136 holo_prot_P0CS90 [mitochondrion] + 0.0238272 holo_prot_P38523 [mitochondrion] + 0.0119136 holo_prot_P42949 [mitochondrion] + 0.0119136 holo_prot_Q01852 [mitochondrion] + 0.0119136 holo_prot_Q07914 [mitochondrion] + 0.0119136 holo_prot_P32897 [mitochondrial membrane] + 0.0119136 holo_prot_P39515 [mitochondrial membrane] + 0.0119136 holo_prot_P53220 [mitochondrial membrane] + 0.0119136 holo_prot_Q02776 [mitochondrial membrane] + 0.00497222 holo_prot_P07213 [mitochondrial outer membrane] + 0.00994444 holo_prot_P23644 [mitochondrial outer membrane] + 0.00994444 holo_prot_P33448 [mitochondrial outer membrane] + 0.00497222 holo_prot_P35180 [mitochondrial outer membrane] + 0.00994444 holo_prot_P49334 [mitochondrial outer membrane] + 0.00994444 holo_prot_P53507 [mitochondrial outer membrane] + 0.00994444 holo_prot_P80967 [mitochondrial outer membrane] -> 25.2 ADP [mitochondrion] + 25.2 H+ [mitochondrion] + 25.2 phosphate [mitochondrion] + 3.6 PMF [mitochondrion] + prot_presequence [mitochondrion] + holo_prot_P36013 [mitochondrion]. holo_prot_P36013 translocation, encoded by TOM5 [YPR133W-A] and TOM6 [YOR045W] and TOM7 [YNL070W] and TOM20 [YGR082W] and TOM22 [YNL131W] and TOM40 [YMR203W] and TOM70 [YNL121C] and TIM17 [YJL143W] and TIM21 [YGR033C] and TIM23 [YNR017W] and TIM50 [YPL063W] and TIM44 [YIL022W] and PAM16 [YJL104W] and PAM18 [YLR008C] and SSC1 [YJR045C] and MGE1 [YOR232W] and MAS1 [YLR163C] and MAS2 [YHR024C] and ICP55 [YER078C] and MAE1 [YKL029C].
- 18.84 ATP [mitochondrion] + 18.84 H2O [mitochondrion] + 5.4 PMF [mitochondrial intermembrane space] + holo_prot_P37292 [cytoplasm] + 0.0047081 holo_prot_P10507 [mitochondrion] + 0.0047081 holo_prot_P11914 [mitochondrion] + 0.0119136 holo_prot_P0CS90 [mitochondrion] + 0.0238272 holo_prot_P38523 [mitochondrion] + 0.0119136 holo_prot_P42949 [mitochondrion] + 0.0119136 holo_prot_Q01852 [mitochondrion] + 0.0119136 holo_prot_Q07914 [mitochondrion] + 0.0119136 holo_prot_P32897 [mitochondrial membrane] + 0.0119136 holo_prot_P39515 [mitochondrial membrane] + 0.0119136 holo_prot_P53220 [mitochondrial membrane] + 0.0119136 holo_prot_Q02776 [mitochondrial membrane] + 0.00497222 holo_prot_P07213 [mitochondrial outer membrane] + 0.00994444 holo_prot_P23644 [mitochondrial outer membrane] + 0.00994444 holo_prot_P33448 [mitochondrial outer membrane] + 0.00497222 holo_prot_P35180 [mitochondrial outer membrane] + 0.00994444 holo_prot_P49334 [mitochondrial outer membrane] + 0.00994444 holo_prot_P53507 [mitochondrial outer membrane] + 0.00994444 holo_prot_P80967 [mitochondrial outer membrane] -> 18.84 ADP [mitochondrion] + 18.84 H+ [mitochondrion] + 18.84 phosphate [mitochondrion] + 5.4 PMF [mitochondrion] + prot_presequence [mitochondrion] + holo_prot_P37292 [mitochondrion]. holo_prot_P37292 translocation, encoded by TOM5 [YPR133W-A] and TOM6 [YOR045W] and TOM7 [YNL070W] and TOM20 [YGR082W] and TOM22 [YNL131W] and TOM40 [YMR203W] and TOM70 [YNL121C] and TIM17 [YJL143W] and TIM21 [YGR033C] and TIM23 [YNR017W] and TIM50 [YPL063W] and TIM44 [YIL022W] and PAM16 [YJL104W] and PAM18 [YLR008C] and SSC1 [YJR045C] and MGE1 [YOR232W] and MAS1 [YLR163C] and MAS2 [YHR024C] and SHM1 [YBR263W].
- 14.56 ATP [mitochondrion] + 14.56 H2O [mitochondrion] + 6.3 PMF [mitochondrial intermembrane space] + holo_prot_P38071 [cytoplasm] + 0.0047081 holo_prot_P10507 [mitochondrion] + 0.0047081 holo_prot_P11914 [mitochondrion] + 0.0047081 holo_prot_P35999 [mitochondrion] + 0.0119136 holo_prot_P0CS90 [mitochondrion] + 0.0238272 holo_prot_P38523 [mitochondrion] + 0.0119136 holo_prot_P42949 [mitochondrion] + 0.0119136 holo_prot_Q01852 [mitochondrion] + 0.0119136 holo_prot_Q07914 [mitochondrion] + 0.0119136 holo_prot_P32897 [mitochondrial membrane] + 0.0119136 holo_prot_P39515 [mitochondrial membrane] + 0.0119136 holo_prot_P53220 [mitochondrial membrane] + 0.0119136 holo_prot_Q02776 [mitochondrial membrane] + 0.00497222 holo_prot_P07213 [mitochondrial outer membrane] + 0.00994444 holo_prot_P23644 [mitochondrial outer membrane] + 0.00994444 holo_prot_P33448 [mitochondrial outer membrane] + 0.00497222 holo_prot_P35180 [mitochondrial outer membrane] + 0.00994444 holo_prot_P49334 [mitochondrial outer membrane] + 0.00994444 holo_prot_P53507 [mitochondrial outer membrane] + 0.00994444 holo_prot_P80967 [mitochondrial outer membrane] -> 14.56 ADP [mitochondrion] + 14.56 H+ [mitochondrion] + 14.56 phosphate [mitochondrion] + 6.3 PMF [mitochondrion] + prot_presequence [mitochondrion] + holo_prot_P38071 [mitochondrion]. holo_prot_P38071 translocation, encoded by TOM5 [YPR133W-A] and TOM6 [YOR045W] and TOM7 [YNL070W] and TOM20 [YGR082W] and TOM22 [YNL131W] and TOM40 [YMR203W] and TOM70 [YNL121C] and TIM17 [YJL143W] and TIM21 [YGR033C] and TIM23 [YNR017W] and TIM50 [YPL063W] and TIM44 [YIL022W] and PAM16 [YJL104W] and PAM18 [YLR008C] and SSC1 [YJR045C] and MGE1 [YOR232W] and MAS1 [YLR163C] and MAS2 [YHR024C] and OCT1 [YKL134C] and ETR1 [YBR026C].
- 11.12 ATP [mitochondrion] + 11.12 H2O [mitochondrion] + 8.1 PMF [mitochondrial intermembrane space] + holo_prot_P38077 [cytoplasm] + 0.0047081 holo_prot_P40051 [mitochondrion] + 0.0047081 holo_prot_P10507 [mitochondrion] + 0.0047081 holo_prot_P11914 [mitochondrion] + 0.0119136 holo_prot_P0CS90 [mitochondrion] + 0.0238272 holo_prot_P38523 [mitochondrion] + 0.0119136 holo_prot_P42949 [mitochondrion] + 0.0119136 holo_prot_Q01852 [mitochondrion] + 0.0119136 holo_prot_Q07914 [mitochondrion] + 0.0119136 holo_prot_P32897 [mitochondrial membrane] + 0.0119136 holo_prot_P39515 [mitochondrial membrane] + 0.0119136 holo_prot_P53220 [mitochondrial membrane] + 0.0119136 holo_prot_Q02776 [mitochondrial membrane] + 0.00497222 holo_prot_P07213 [mitochondrial outer membrane] + 0.00994444 holo_prot_P23644 [mitochondrial outer membrane] + 0.00994444 holo_prot_P33448 [mitochondrial outer membrane] + 0.00497222 holo_prot_P35180 [mitochondrial outer membrane] + 0.00994444 holo_prot_P49334 [mitochondrial outer membrane] + 0.00994444 holo_prot_P53507 [mitochondrial outer membrane] + 0.00994444 holo_prot_P80967 [mitochondrial outer membrane] -> 11.12 ADP [mitochondrion] + 11.12 H+ [mitochondrion] + 11.12 phosphate [mitochondrion] + 8.1 PMF [mitochondrion] + prot_presequence [mitochondrion] + holo_prot_P38077 [mitochondrial membrane]. holo_prot_P38077 translocation, encoded by TOM5 [YPR133W-A] and TOM6 [YOR045W] and TOM7 [YNL070W] and TOM20 [YGR082W] and TOM22 [YNL131W] and TOM40 [YMR203W] and TOM70 [YNL121C] and TIM17 [YJL143W] and TIM21 [YGR033C] and TIM23 [YNR017W] and TIM50 [YPL063W] and TIM44 [YIL022W] and PAM16 [YJL104W] and PAM18 [YLR008C] and SSC1 [YJR045C] and MGE1 [YOR232W] and MAS1 [YLR163C] and MAS2 [YHR024C] and ICP55 [YER078C] and ATP3 [YBR039W].
- 27.16 ATP [mitochondrion] + 27.16 H2O [mitochondrion] + 6.3 PMF [mitochondrial intermembrane space] + holo_prot_P38088 [cytoplasm] + 0.0047081 holo_prot_P40051 [mitochondrion] + 0.0047081 holo_prot_P10507 [mitochondrion] + 0.0047081 holo_prot_P11914 [mitochondrion] + 0.0119136 holo_prot_P0CS90 [mitochondrion] + 0.0238272 holo_prot_P38523 [mitochondrion] + 0.0119136 holo_prot_P42949 [mitochondrion] + 0.0119136 holo_prot_Q01852 [mitochondrion] + 0.0119136 holo_prot_Q07914 [mitochondrion] + 0.0119136 holo_prot_P32897 [mitochondrial membrane] + 0.0119136 holo_prot_P39515 [mitochondrial membrane] + 0.0119136 holo_prot_P53220 [mitochondrial membrane] + 0.0119136 holo_prot_Q02776 [mitochondrial membrane] + 0.00497222 holo_prot_P07213 [mitochondrial outer membrane] + 0.00994444 holo_prot_P23644 [mitochondrial outer membrane] + 0.00994444 holo_prot_P33448 [mitochondrial outer membrane] + 0.00497222 holo_prot_P35180 [mitochondrial outer membrane] + 0.00994444 holo_prot_P49334 [mitochondrial outer membrane] + 0.00994444 holo_prot_P53507 [mitochondrial outer membrane] + 0.00994444 holo_prot_P80967 [mitochondrial outer membrane] -> 27.16 ADP [mitochondrion] + 27.16 H+ [mitochondrion] + 27.16 phosphate [mitochondrion] + 6.3 PMF [mitochondrion] + prot_presequence [mitochondrion] + holo_prot_P38088 [mitochondrion]. holo_prot_P38088 translocation, encoded by TOM5 [YPR133W-A] and TOM6 [YOR045W] and TOM7 [YNL070W] and TOM20 [YGR082W] and TOM22 [YNL131W] and TOM40 [YMR203W] and TOM70 [YNL121C] and TIM17 [YJL143W] and TIM21 [YGR033C] and TIM23 [YNR017W] and TIM50 [YPL063W] and TIM44 [YIL022W] and PAM16 [YJL104W] and PAM18 [YLR008C] and SSC1 [YJR045C] and MGE1 [YOR232W] and MAS1 [YLR163C] and MAS2 [YHR024C] and ICP55 [YER078C] and GRS1 [YBR121C].
- 11.56 ATP [mitochondrion] + 11.56 H2O [mitochondrion] + 2.7 PMF [mitochondrial intermembrane space] + holo_prot_P38122 [cytoplasm] + 0.0047081 holo_prot_P10507 [mitochondrion] + 0.0047081 holo_prot_P11914 [mitochondrion] + 0.0047081 holo_prot_P35999 [mitochondrion] + 0.0119136 holo_prot_P0CS90 [mitochondrion] + 0.0238272 holo_prot_P38523 [mitochondrion] + 0.0119136 holo_prot_P42949 [mitochondrion] + 0.0119136 holo_prot_Q01852 [mitochondrion] + 0.0119136 holo_prot_Q07914 [mitochondrion] + 0.0119136 holo_prot_P32897 [mitochondrial membrane] + 0.0119136 holo_prot_P39515 [mitochondrial membrane] + 0.0119136 holo_prot_P53220 [mitochondrial membrane] + 0.0119136 holo_prot_Q02776 [mitochondrial membrane] + 0.00497222 holo_prot_P07213 [mitochondrial outer membrane] + 0.00994444 holo_prot_P23644 [mitochondrial outer membrane] + 0.00994444 holo_prot_P33448 [mitochondrial outer membrane] + 0.00497222 holo_prot_P35180 [mitochondrial outer membrane] + 0.00994444 holo_prot_P49334 [mitochondrial outer membrane] + 0.00994444 holo_prot_P53507 [mitochondrial outer membrane] + 0.00994444 holo_prot_P80967 [mitochondrial outer membrane] -> 11.56 ADP [mitochondrion] + 11.56 H+ [mitochondrion] + 11.56 phosphate [mitochondrion] + 2.7 PMF [mitochondrion] + prot_presequence [mitochondrion] + holo_prot_P38122 [mitochondrion]. holo_prot_P38122 translocation, encoded by TOM5 [YPR133W-A] and TOM6 [YOR045W] and TOM7 [YNL070W] and TOM20 [YGR082W] and TOM22 [YNL131W] and TOM40 [YMR203W] and TOM70 [YNL121C] and TIM17 [YJL143W] and TIM21 [YGR033C] and TIM23 [YNR017W] and TIM50 [YPL063W] and TIM44 [YIL022W] and PAM16 [YJL104W] and PAM18 [YLR008C] and SSC1 [YJR045C] and MGE1 [YOR232W] and MAS1 [YLR163C] and MAS2 [YHR024C] and OCT1 [YKL134C] and ECM31 [YBR176W].
- 17.28 ATP [mitochondrion] + 17.28 H2O [mitochondrion] + 8.1 PMF [mitochondrial intermembrane space] + holo_prot_P38705 [cytoplasm] + 0.0047081 holo_prot_P10507 [mitochondrion] + 0.0047081 holo_prot_P11914 [mitochondrion] + 0.0047081 holo_prot_P35999 [mitochondrion] + 0.0119136 holo_prot_P0CS90 [mitochondrion] + 0.0238272 holo_prot_P38523 [mitochondrion] + 0.0119136 holo_prot_P42949 [mitochondrion] + 0.0119136 holo_prot_Q01852 [mitochondrion] + 0.0119136 holo_prot_Q07914 [mitochondrion] + 0.0119136 holo_prot_P32897 [mitochondrial membrane] + 0.0119136 holo_prot_P39515 [mitochondrial membrane] + 0.0119136 holo_prot_P53220 [mitochondrial membrane] + 0.0119136 holo_prot_Q02776 [mitochondrial membrane] + 0.00497222 holo_prot_P07213 [mitochondrial outer membrane] + 0.00994444 holo_prot_P23644 [mitochondrial outer membrane] + 0.00994444 holo_prot_P33448 [mitochondrial outer membrane] + 0.00497222 holo_prot_P35180 [mitochondrial outer membrane] + 0.00994444 holo_prot_P49334 [mitochondrial outer membrane] + 0.00994444 holo_prot_P53507 [mitochondrial outer membrane] + 0.00994444 holo_prot_P80967 [mitochondrial outer membrane] -> 17.28 ADP [mitochondrion] + 17.28 H+ [mitochondrion] + 17.28 phosphate [mitochondrion] + 8.1 PMF [mitochondrion] + prot_presequence [mitochondrion] + holo_prot_P38705 [mitochondrion]. holo_prot_P38705 translocation, encoded by TOM5 [YPR133W-A] and TOM6 [YOR045W] and TOM7 [YNL070W] and TOM20 [YGR082W] and TOM22 [YNL131W] and TOM40 [YMR203W] and TOM70 [YNL121C] and TIM17 [YJL143W] and TIM21 [YGR033C] and TIM23 [YNR017W] and TIM50 [YPL063W] and TIM44 [YIL022W] and PAM16 [YJL104W] and PAM18 [YLR008C] and SSC1 [YJR045C] and MGE1 [YOR232W] and MAS1 [YLR163C] and MAS2 [YHR024C] and OCT1 [YKL134C] and DIA4 [YHR011W].
- ATP + L-serine + tRNA(Ser) + 7.1225e-05 holo_prot_P38705 -> AMP + diphosphate + Ser-tRNA(Ser) in the mitochondrion. seryl-tRNA synthetase (No1), encoded by DIA4 [YHR011W].
- 23.72 ATP [mitochondrion] + 23.72 H2O [mitochondrion] + 18 PMF [mitochondrial intermembrane space] + holo_prot_P38714 [cytoplasm] + 0.0047081 holo_prot_P10507 [mitochondrion] + 0.0047081 holo_prot_P11914 [mitochondrion] + 0.0119136 holo_prot_P0CS90 [mitochondrion] + 0.0238272 holo_prot_P38523 [mitochondrion] + 0.0119136 holo_prot_P42949 [mitochondrion] + 0.0119136 holo_prot_Q01852 [mitochondrion] + 0.0119136 holo_prot_Q07914 [mitochondrion] + 0.0119136 holo_prot_P32897 [mitochondrial membrane] + 0.0119136 holo_prot_P39515 [mitochondrial membrane] + 0.0119136 holo_prot_P53220 [mitochondrial membrane] + 0.0119136 holo_prot_Q02776 [mitochondrial membrane] + 0.00497222 holo_prot_P07213 [mitochondrial outer membrane] + 0.00994444 holo_prot_P23644 [mitochondrial outer membrane] + 0.00994444 holo_prot_P33448 [mitochondrial outer membrane] + 0.00497222 holo_prot_P35180 [mitochondrial outer membrane] + 0.00994444 holo_prot_P49334 [mitochondrial outer membrane] + 0.00994444 holo_prot_P53507 [mitochondrial outer membrane] + 0.00994444 holo_prot_P80967 [mitochondrial outer membrane] -> 23.72 ADP [mitochondrion] + 23.72 H+ [mitochondrion] + 23.72 phosphate [mitochondrion] + 18 PMF [mitochondrion] + prot_presequence [mitochondrion] + holo_prot_P38714 [mitochondrion]. holo_prot_P38714 translocation, encoded by TOM5 [YPR133W-A] and TOM6 [YOR045W] and TOM7 [YNL070W] and TOM20 [YGR082W] and TOM22 [YNL131W] and TOM40 [YMR203W] and TOM70 [YNL121C] and TIM17 [YJL143W] and TIM21 [YGR033C] and TIM23 [YNR017W] and TIM50 [YPL063W] and TIM44 [YIL022W] and PAM16 [YJL104W] and PAM18 [YLR008C] and SSC1 [YJR045C] and MGE1 [YOR232W] and MAS1 [YLR163C] and MAS2 [YHR024C] and MSR1 [YHR091C].